Organism: Zostera marina
Source: MapMan bin assignment (PLAZA 5.0)

Genes assigned to this bin (8):
Zosma01g06000, Zosma05g07370, Zosma05g27350, Zosma02g06810, Zosma01g06240, Zosma04g25860, Zosma06g02500, Zosma01g29810

MapMan bin: Phytohormone action > auxin > biosynthesis > indole-3-pyruvic acid (IPyA) pathway > flavin-dependent monooxygenase (YUCCA)
Identifier: 11.2.1.1.2
Parent bin: Phytohormone action > auxin > biosynthesis > indole-3-pyruvic acid (IPyA) pathway
